Pathway: ABC transporters - Pteronotus mesoamericanus (Parnell's mustached bat)
KEGG pathway ppam02010
Organism: Pteronotus mesoamericanus (Parnell's mustached bat) (Eukaryotes > Animals > Mammals > Chiroptera)
Projected from a reference pathway through KEGG orthologs, so not all of it need apply to this organism.
Class: Environmental Information Processing > Membrane transport

The ATP-binding cassette (ABC) transporters form one of the largest known protein families, and are widespread in bacteria, archaea, and eukaryotes. They couple ATP hydrolysis to active transport of a wide variety of substrates such as ions, sugars, lipids, sterols, peptides, proteins, and drugs. The structure of a prokaryotic ABC transporter usually consists of three components; typically two integral membrane proteins each having six transmembrane segments, two peripheral proteins that bind and hydrolyze ATP, and a periplasmic (or lipoprotein) substrate-binding protein. Many of the genes for the three components form operons as in fact observed in many bacterial and archaeal genomes. On the other hand, in a typical eukaryotic ABC transporter, the membrane spanning protein and the ATP-binding protein are fused, forming a multi-domain protein with the membrane-spanning domain (MSD) and the nucleotide-binding domain (NBD).

Genes:
- CFTR (129063035): cystic fibrosis transmembrane conductance regulator [K05031; EC 5.6.1.6]
- ABCC8 (129080528): ATP-binding cassette sub-family C member 8 isoform X1 [K05032]
- ABCC9 (129084978): ATP-binding cassette sub-family C member 9 isoform X1 [K05033]
- ABCA1 (129079377): phospholipid-transporting ATPase ABCA1 isoform X1 [K05641]
- ABCA2 (129079151): ATP-binding cassette sub-family A member 2 [K05642]
- 129076783: phospholipid-transporting ATPase ABCA3-like [K05643]
- 129083275: LOW QUALITY PROTEIN: ATP-binding cassette sub-family A member 17-like [K05643]
- ABCA3 (129083610): phospholipid-transporting ATPase ABCA3 isoform X1 [K05643]
- ABCA4 (129085640): retinal-specific phospholipid-transporting ATPase ABCA4 [K05644]
- ABCA7 (129080085): LOW QUALITY PROTEIN: phospholipid-transporting ATPase ABCA7 [K05645]
- ABCA12 (129080657): glucosylceramide transporter ABCA12 [K05646]
- ABCA13 (129068878): ATP-binding cassette sub-family A member 13 [K05647]
- ABCA5 (129070244): cholesterol transporter ABCA5 [K05648]
- 129070243: ATP-binding cassette sub-family A member 6-like [K05649]
- ABCA8 (129070240): ABC-type organic anion transporter ABCA8 isoform X1 [K05650]
- ABCA9 (129070239): ATP-binding cassette sub-family A member 9 isoform X1 [K05651]
- TAP1 (129067354): antigen peptide transporter 1 isoform X1 [K05653; EC 7.4.2.14]
- TAP2 (129067353): antigen peptide transporter 2 [K05654; EC 7.4.2.14]
- ABCB8 (129086740): mitochondrial potassium channel ATP-binding subunit [K05655]
- ABCB9 (129087434): ABC-type oligopeptide transporter ABCB9 [K05656]
- ABCB10 (129073049): ATP-binding cassette sub-family B member 10, mitochondrial [K05657]
- ABCB1 (129063076): ATP-dependent translocase ABCB1 [K05658; EC 7.6.2.2]
- ABCB4 (129063075): phosphatidylcholine translocator ABCB4 isoform X1 [K05659; EC 7.6.2.2]
- ABCB5 (129063434): ATP-binding cassette sub-family B member 5 [K05660]
- ABCB6 (129080332): ATP-binding cassette sub-family B member 6 [K05661]
- ABCB7 (129075492): iron-sulfur clusters transporter ABCB7, mitochondrial [K05662]
- ABCB11 (129061622): bile salt export pump isoform X1 [K05664]
- 129078828: LOW QUALITY PROTEIN: bile salt export pump-like [K05664]
- ABCC1 (129083713): multidrug resistance-associated protein 1 [K05665; EC 7.6.2.3]
- ABCC2 (129077106): ATP-binding cassette sub-family C member 2 isoform X1 [K05666]
- ABCC3 (129080195): ATP-binding cassette sub-family C member 3 [K05667]
- ABCC5 (129076986): ATP-binding cassette sub-family C member 5 [K05668]
- ABCC6 (129083714): ATP-binding cassette sub-family C member 6 [K05669]
- 129068124: ATP-binding cassette sub-family C member 12-like [K05672]
- ABCC4 (129080934): ATP-binding cassette sub-family C member 4 isoform X1 [K05673]
- ABCC10 (129067475): ATP-binding cassette sub-family C member 10 [K05674]
- ABCD1 (129074357): ATP-binding cassette sub-family D member 1 [K05675; EC 7.6.2.4]
- ABCD2 (129084931): ATP-binding cassette sub-family D member 2 isoform X1 [K05676; EC 7.6.2.4]
- ABCD3 (129085729): ATP-binding cassette sub-family D member 3 [K05677; EC 7.6.2.4]
- ABCD4 (129065739): lysosomal cobalamin transporter ABCD4 [K05678; EC 7.6.2.8]
- ABCG1 (129074739): ATP-binding cassette sub-family G member 1 isoform X1 [K05679]
- ABCG4 (129086053): ATP-binding cassette sub-family G member 4 [K05680]
- 129085364: broad substrate specificity ATP-binding cassette transporter ABCG2-like [K05681]
- 129085365: broad substrate specificity ATP-binding cassette transporter ABCG2 [K05681]
- ABCG5 (129065857): ATP-binding cassette sub-family G member 5 [K05683]
- ABCG8 (129065848): LOW QUALITY PROTEIN: ATP-binding cassette sub-family G member 8 [K05684]
- DEFB1 (129064716): beta-defensin 1 [K23125]
